AGORA2 Dorea longicatena ERR1022309: Inositol phosphate metabolism
Organism: Dorea longicatena ERR1022309
7 reactions and 7 genes.

- myo-inositol + NAD+ -> 2-Inosose + H+ + NADH in the cytosol. inositol 2 dehydrogenase (EC 1.1.1.18), encoded by ERR1022309.contigs.RAST.CDS.2165. MetaNetX MNXR3109.
- 2-Inosose -> D-2,3-Diketo 4-deoxy-epi-inositol + H2O in the cytosol. 2-Inosose dehydratase (EC 4.2.1.44), encoded by ERR1022309.contigs.RAST.CDS.2183 or ERR1022309.contigs.RAST.CDS.2163. MetaNetX MNXR73960.
- D-2,3-Diketo 4-deoxy-epi-inositol + H2O -> 2-deoxy-5-keto-D-gluconic acid + H+ in the cytosol. D-2,3-Diketo 4-deoxy-epi-inositol dehydratase (EC 3.7.1), encoded by ERR1022309.contigs.RAST.CDS.2158. MetaNetX MNXR87216.
- 5-Deoxy glucuronic acid <-> 2-deoxy-5-keto-D-gluconic acid in the cytosol. 5-deoxy-glucuronate isomerase (EC 5.3.1.-) (EC 5.3.1.30), encoded by ERR1022309.contigs.RAST.CDS.2157. MetaNetX MNXR18179.
- ATP + 2-deoxy-5-keto-D-gluconic acid -> ADP + 6-phosphonato-5-dehydro-2-deoxy-D-gluconate(3-) + H+ in the cytosol. 2-Deoxy-5-Keto-D-gluconate kinase (EC 2.7.1.92), encoded by ERR1022309.contigs.RAST.CDS.2157 and ERR1022309.contigs.RAST.CDS.2159. MetaNetX MNXR8291.
- 6-phosphonato-5-dehydro-2-deoxy-D-gluconate(3-) -> Dihydroxyacetone phosphate + 3-oxopropanoate in the cytosol. 2-Deoxy-5-keto-D-gluconate 6-phosphate aldolase (EC 4.1.2.29), encoded by ERR1022309.contigs.RAST.CDS.2153. MetaNetX MNXR7164.
- D-2,3-Diketo 4-deoxy-epi-inositol + H2O -> 5-Deoxy glucuronic acid + H+ in the cytosol. D-2,3-Dikety 4-deoxy-epi-inisitol dehydratase (EC 3.7.1.22), encoded by ERR1022309.contigs.RAST.CDS.2158. MetaNetX MNXR75503.